beta-Alanine metabolism in Shewanella putrefaciens (strain CN-32 / ATCC BAA-453)
Subsystem of Path2Models BMID000000141280, a genome-scale metabolic model of Shewanella putrefaciens (strain CN-32 / ATCC BAA-453). It holds 10 reactions and 16 genes.
The model assigns no subsystems; reactions are grouped by the KEGG pathway of their KEGG reaction, so a group may be only a fragment of its pathway. Arrows are two-way because the pipeline did not curate directions.

- H2O + 4-ammoniobutanal + NAD(+) <-> 2 H(+) + NADH(2-) + 4-aminobutanoate in the intracellular. 4-aminobutanal:NAD+ 1-oxidoreductase (EC 1.2.1.-, 1.2.1.19, 1.2.1.3), encoded by Sputcn32_0364. KEGG R02549.
- CoA + 3-oxopropanoate + NAD(+) <-> NADH(2-) + CO(2) + acetyl-CoA(4-) in the intracellular. 3-Oxopropanoate:NAD+ oxidoreductase (decarboxylating, CoA-acetylating) (EC 1.2.1.-, 1.2.1.18, 1.2.1.27), encoded by Sputcn32_1083 or Sputcn32_1398 or MetaCyc_GHAP_1105_MONOMER or MetaCyc_GHAP_1422_MONOMER. KEGG R00705.
- CO(2) + acetyl-CoA(4-) + NADPH <-> CoA + 3-oxopropanoate + NADP(+) in the intracellular. 3-Oxopropanoate:NADP+ oxidoreductase (decarboxylating, CoA-acetylating) (EC 1.2.1.-, 1.2.1.18), encoded by Sputcn32_1083 or Sputcn32_1398. KEGG R00706.
- 3-oxopropanoate + L-alanine zwitterion <-> beta-alanine zwitterion + pyruvate in the intracellular. L-Alanine:3-oxopropanoate aminotransferase (EC 2.6.1.18), encoded by Sputcn32_1084 or Sputcn32_1100 or MetaCyc_GHAP_1106_MONOMER. KEGG R00907.
- 3-oxopropanoate + L-glutamate <-> beta-alanine zwitterion + 2-oxoglutarate in the intracellular. beta-alanine:2-oxoglutarate aminotransferase (EC 2.6.1.19, 2.6.1.55), encoded by Sputcn32_1100 or Sputcn32_1084 or MetaCyc_GHAP_1122_MONOMER. KEGG R00908.
- H(+) + diphosphate(3-) + AMP + (R)-pantothenate <-> beta-alanine zwitterion + ATP + (R)-pantoate in the intracellular. (R)-Pantoate:beta-alanine ligase (AMP-forming) (EC 6.3.2.1), encoded by Sputcn32_3133 or MetaCyc_GHAP_3238_MONOMER. KEGG R02473.
- H(+) + L-aspartate(1-) <-> CO(2) + beta-alanine zwitterion in the intracellular. L-aspartate 1-carboxy-lyase (beta-alanine-forming) (EC 4.1.1.11, 4.1.1.15), encoded by Sputcn32_1469. KEGG R00489.
- H2O + 3-ammoniopropanal + NAD(+) <-> 2 H(+) + NADH(2-) + beta-alanine zwitterion in the intracellular. 3-aminopropanal:NAD+ oxidoreductase (EC 1.2.1.-, 1.2.1.19, 1.2.1.3, 1.2.1.5, 1.2.1.8), encoded by Sputcn32_0364. KEGG R00904.
- H(+) + 5'-S-methyl-5'-thioadenosine + spermine(4+) <-> spermidine(3+) + S-adenosylmethioninaminium in the intracellular. S-adenosylmethioninamine:spermidine 3-aminopropyltransferase (EC 2.5.1.16, 2.5.1.22), encoded by Sputcn32_3089 or MetaCyc_GHAP_914_MONOMER. KEGG R02869.
- H2O + acryloyl-CoA(4-) <-> 3-hydroxypropanoyl-CoA(4-) in the intracellular. 3-Hydroxypropionyl-CoA hydro-lyase (EC 4.2.1.116, 4.2.1.17), encoded by Sputcn32_0013 or Sputcn32_2459. KEGG R03045.